AMP biosynthesis via salvage pathway in Litchfieldia salsa

Class: Purine metabolism. Proteins placed by automatic annotation (unreviewed entries).

Sub-pathway: AMP from ADP
Step 1 of 1: adenylate kinase (EC 2.7.4.3). Genes: adk (SAMN05216565_11626, A0A1H0WUG3)
  AMP + ATP = 2 ADP [RHEA:12973]

Sub-pathway: AMP from adenine
Step 1 of 1: adenine phosphoribosyltransferase (EC 2.4.2.7). Genes: apt (SAMN05216565_10630, A0A1H0V625)
  AMP + diphosphate = 5-phospho-alpha-D-ribose 1-diphosphate + adenine [RHEA:16609]
